Dimethylallyl diphosphate biosynthesis in Celeribacter neptunius

Class: Isoprenoid biosynthesis. Proteins placed by automatic annotation (unreviewed entries).

Sub-pathway: dimethylallyl diphosphate from (2E)-4-hydroxy-3-methylbutenyl diphosphate
Step 1 of 1: 4-hydroxy-3-methylbut-2-enyl diphosphate reductase (EC 1.17.7.4). Genes: ispH (SAMN04487991_3949, A0A1I3X2S3)
  dimethylallyl diphosphate + 2 oxidized [2Fe-2S]-[ferredoxin] + H2O = (2E)-4-hydroxy-3-methylbut-2-enyl diphosphate + 2 reduced [2Fe-2S]-[ferredoxin] + 2 H(+) [RHEA:24825]
  isopentenyl diphosphate + 2 oxidized [2Fe-2S]-[ferredoxin] + H2O = (2E)-4-hydroxy-3-methylbut-2-enyl diphosphate + 2 reduced [2Fe-2S]-[ferredoxin] + 2 H(+) [RHEA:24488]
